Organism: Lotus japonicus
Source: MapMan bin assignment (PLAZA 5.0)

Genes assigned to this bin (1):
- Lj2g0027284

MapMan bin: Coenzyme metabolism > phylloquinone biosynthesis > 2-phytyl-1,4-naphthoquinone methyltransferase (MenG)
Identifier: 7.14.8
Parent bin: Coenzyme metabolism > phylloquinone biosynthesis
